# IgSF CAM signaling - Alternaria alternata
KEGG pathway aalt04517
Organism: Alternaria alternata (Eukaryotes > Fungi > Ascomycetes > Dothideomycetes)
Projected from a reference pathway through KEGG orthologs, so not all of it need apply to this organism.

## Interactions and regulation (reference wiring, genes placed by orthology)
* CC77DRAFT_1034762 [PAK1] activates CC77DRAFT_27800 [CDC42] and CC77DRAFT_923880 [RAC1].
* CC77DRAFT_926615 [AKT] inhibits CC77DRAFT_147395 [GSK3B] by phosphorylation.
* CC77DRAFT_941678 [ARF6] activates CC77DRAFT_923880 [RAC1].
* CC77DRAFT_301881 [WASL] indirectly activates CC77DRAFT_950518 [ARPC5] group (CC77DRAFT_950518 [ARPC5], CC77DRAFT_1057086 [ARPC4], CC77DRAFT_1062316 [ARPC3], CC77DRAFT_934234 [ARPC1A_B], CC77DRAFT_950822 [ACTR3], CC77DRAFT_1022874 [ACTR2], CC77DRAFT_1019536 [ARPC2]).

## Genes
* CC77DRAFT_1023042: tubulin-domain-containing protein [K07374]
* CC77DRAFT_838962: tubulin-domain-containing protein [K07374]
* CC77DRAFT_789789: tubulin-domain-containing protein [K07375]
* CC77DRAFT_1043671: dynein light chain type 1 [K10418]
* CC77DRAFT_1022333: GTP-binding protein rho1 precursor [K04513]
* CC77DRAFT_928406: P-loop containing nucleoside triphosphate hydrolase protein [K04513]
* CC77DRAFT_935764: P-loop containing nucleoside triphosphate hydrolase protein [K04513]
* CC77DRAFT_1034762: Pkinase-domain-containing protein [K04409; EC 2.7.11.1]
* CC77DRAFT_27800: hypothetical protein [K04393]
* CC77DRAFT_923880: hypothetical protein [K04392]
* CC77DRAFT_926615: kinase-like protein [K04456; EC 2.7.11.1]
* CC77DRAFT_147395: glycogen synthase kinase-3 beta [K03083; EC 2.7.11.26]
* CC77DRAFT_301881: WH1-domain-containing protein [K23612]
* CC77DRAFT_941678: ARF/SAR superfamily [K07941]
* CC77DRAFT_1022874: Actin/actin-like protein [K17260]
* CC77DRAFT_950822: Actin/actin-like protein [K18584]
* CC77DRAFT_934234: actin-related protein 2/3 complex, subunit 1 [K05757]
* CC77DRAFT_1019536: P34-Arc-domain-containing protein [K05758]
* CC77DRAFT_1062316: ARP2/3 complex, 21 kDa p21-Arc subunit [K05756]
* CC77DRAFT_1057086: actin-related protein 2/3 complex subunit 4 [K05755]
* CC77DRAFT_950518: Arp2/3 complex 16 kDa subunit ARPC5 [K05754]
* CC77DRAFT_772789: calcium-independent protein kinase
